# Phenylalanine metabolism - Bos javanicus (banteng)
KEGG pathway bjv00360
Organism: Bos javanicus (banteng) (Eukaryotes > Animals > Mammals > Artiodactyla)
Projected from a reference pathway through KEGG orthologs, so not all of it need apply to this organism.
Only part of this genome's gene assignments is listed here.
Class: Metabolism > Amino acid metabolism

[Reactions]
* Phenylpyruvate <=> L-Phenylalanine. L-Phenylalanine + 2-Oxoglutarate <=> Phenylpyruvate + L-Glutamate (R00694, EC 2.6.1.1, 2.6.1.5). Catalysed by tyrosine aminotransferase: TAT (133230395); aspartate aminotransferase, mitochondrial: GOT2 (133230253).
* Phenylacetaldehyde <=> Phenylacetic acid. Phenylacetaldehyde + NAD+ + H2O <=> Phenylacetic acid + NADH + H+ (R02536, EC 1.2.1.5). Catalysed by aldehyde dehydrogenase (NAD(P)+): ALDH3A1 (133232142), 133241547, ALDH3B1 (133241555).
* Phenylacetaldehyde <=> Phenylacetic acid. Phenylacetaldehyde + NADP+ + H2O <=> Phenylacetic acid + NADPH + H+ (R02537, EC 1.2.1.5). Catalysed by aldehyde dehydrogenase (NAD(P)+): ALDH3A1, 133241547, ALDH3B1.
* Phenylpyruvate <=> 2-Hydroxy-3-phenylpropenoate (R01378, EC 5.3.2.1). Catalysed by phenylpyruvate tautomerase: MIF (133229150).
* L-Phenylalanine => Phenylpyruvate. L-Phenylalanine + H2O + Oxygen <=> Phenylpyruvate + Ammonia + Hydrogen peroxide (R00689, EC 1.4.3.2). Catalysed by L-amino-acid oxidase: IL4I1 (133230964), 133245226.
* L-Phenylalanine => Phenethylamine. L-Phenylalanine <=> Phenethylamine + CO2 (R00699, EC 4.1.1.28). Catalysed by aromatic-L-amino-acid/L-tryptophan decarboxylase: DDC (133245784).
* Phenethylamine <=> Phenylacetaldehyde. Phenethylamine + Oxygen + H2O <=> Phenylacetaldehyde + Ammonia + Hydrogen peroxide (R02613, EC 1.4.3.4). Catalysed by monoamine oxidase: MAOB (133243453), MAOA (133243454).
